One subsystem of EMBL GEMs Algoriphagus ratkowskyi DSM 22686, a genome-scale metabolic model of Algoriphagus ratkowskyi DSM 22686: 16 reactions and 10 genes.
The model file names no subsystems; reactions are grouped by the subsystem or pathway that their identifiers have in BiGG, VMH, KEGG or MetaCyc, so a group may be only a fragment of its pathway.

reaction | equation | compartment | EC | gene rule | PMID
Lysine oxygenase | L-Lysine + O2 → CO2 + H+ + H2O + 5-Aminopentanamide | cytosol | 1.13.12.2 | - | -
APENTAMAH | H2O + 5-Aminopentanamide → 5-Aminopentanoate + Ammonia | cytosol | 3.5.1.30 | WP_086503255.1 | -
5-aminopentanoate:2-oxoglutarate aminotransferase | 2-Oxoglutarate + 5-Aminopentanoate ⇌ L-Glutamate + 5-Oxopentanoate | cytosol | 2.6.1.48 | - | -
2 aminoadipate transaminase | L-Glutamate + 2 Oxoadipate ⇌ 2-Oxoglutarate + L 2 Aminoadipate | cytosol | 2.6.1.39 | - | -
D Lysine2 oxoglutarate aminotransferase | 2-Oxoglutarate + D-Lysine ⇌ D-Glutamate + 6-Amino-2-oxohexanoate | cytosol | - | - | -
PPD2CSPp spontaneous cyclization reaction | 6-Amino-2-oxohexanoate ⇌ H2O + Delta1-Piperideine-2-carboxylate | cytosol | - | - | -
L PipecolateNADP 2 oxidoreductase | H+ + Nicotinamide adenine dinucleotide phosphate - reduced + Delta1-Piperideine-2-carboxylate → Nicotinamide adenine dinucleotide phosphate + L-Pipecolate | cytosol | 1.5.1.21 | - | -
L Pipecolateoxygen 1 6 oxidoreductase | O2 + L-Pipecolate → H+ + Hydrogen peroxide + 2,3,4,5-Tetrahydropyridine-2-carboxylate | cytosol | 1.5.3.7 | WP_086501166.1 | -
AAPSAS | H+ + H2O + 2,3,4,5-Tetrahydropyridine-2-carboxylate ⇌ L 2 Aminoadipate 6 semialdehyde | cytosol | 1.2.1.31, 1.4.1.18 | - | -
L-aminoadipate-semialdehyde dehydrogenase (NADH) | H2O + Nicotinamide adenine dinucleotide + L 2 Aminoadipate 6 semialdehyde → 2 H+ + Nicotinamide adenine dinucleotide - reduced + L 2 Aminoadipate | cytosol | 1.2.1.31 | WP_086503246.1 | -
Glutarate-semialdehyde:NAD+ oxidoreductase | H2O + Nicotinamide adenine dinucleotide + 5-Oxopentanoate → 2 H+ + Nicotinamide adenine dinucleotide - reduced + Glutarate | cytosol | 1.2.1.20 | WP_086498877.1 or WP_086501435.1 or WP_086501652.1 | -
Glutaryl-CoA synthetase | ATP + Coenzyme A + Glutarate → ADP + Phosphate + Glutaryl-CoA | cytosol | 6.2.1.6 | WP_086503155.1 | -
Glutaryl-CoA dehydrogenase (citosol) | Flavin adenine dinucleotide oxidized + H+ + Glutaryl-CoA → Crotonoyl-CoA + CO2 + Flavin adenine dinucleotide reduced | cytosol | 1.3.99.7 | WP_086502306.1 | -
Lysine racemase | L-Lysine ⇌ D-Lysine | cytosol | 5.1.1.9 | - | -
2 Oxoadipatelipoamde 2 oxidoreductase decarboxylating and acceptor succinylating | H+ + 2 Oxoadipate + Lipoamide → CO2 + S-Glutaryldihydrolipoamide | cytosol | 1.2.4.2 | WP_086503220.1 | -
Glutaryl CoAdihydrolipoamide S succinyltransferase | Coenzyme A + S-Glutaryldihydrolipoamide → Dihydrolipoamide + Glutaryl-CoA | cytosol | 2.3.1.61 | WP_086503221.1 | -

Genes: WP_086503246.1, WP_086503255.1, WP_086503155.1, WP_086503221.1, WP_086502306.1, WP_086501166.1, WP_086503220.1, WP_086498877.1, WP_086501435.1, WP_086501652.1

Subsystem: Lysine metabolism